XMP biosynthesis via salvage pathway in [Pasteurella] mairii

Class: Purine metabolism. Proteins placed by automatic annotation (unreviewed entries).

Sub-pathway: XMP from xanthine
Step 1 of 1: xanthine phosphoribosyltransferase (EC 2.4.2.22); hypoxanthine phosphoribosyltransferase (EC 2.4.2.8). Genes: gpt (NCTC10699_01914, A0A379B6R9)
  XMP + diphosphate = xanthine + 5-phospho-alpha-D-ribose 1-diphosphate [RHEA:10800]
  GMP + diphosphate = guanine + 5-phospho-alpha-D-ribose 1-diphosphate [RHEA:25424]
  IMP + diphosphate = hypoxanthine + 5-phospho-alpha-D-ribose 1-diphosphate [RHEA:17973]
